Pathway: Glyoxylate and dicarboxylate metabolism - Fuscovulum ytuae
KEGG pathway fyt00630
Organism: Fuscovulum ytuae (Prokaryotes > Bacteria > Alphaproteobacteria > Fuscovulum)
Projected from a reference pathway through KEGG orthologs, so not all of it need apply to this organism.
Class: Metabolism > Carbohydrate metabolism

[Ethylmalonyl pathway (module M00373, complete in this genome)]
Step 1: Acetyl-CoA => Acetoacetyl-CoA. 2 Acetyl-CoA <=> CoA + Acetoacetyl-CoA (R00238, EC 2.3.1.9). Catalysed by acetyl-CoA C-acetyltransferase: QF092_07445, QF092_09670, bktB (QF092_11325), QF092_14605.
Step 2: Acetoacetyl-CoA => (R)-3-Hydroxybutanoyl-CoA. (R)-3-Hydroxybutanoyl-CoA + NADP+ <=> Acetoacetyl-CoA + NADPH + H+ (R01977, EC 1.1.1.36). Catalysed by acetoacetyl-CoA reductase: QF092_14610.
Step 3: (R)-3-Hydroxybutanoyl-CoA => Crotonoyl-CoA. (R)-3-Hydroxybutanoyl-CoA <=> Crotonoyl-CoA + H2O (R03027, EC 4.2.1.55). Catalysed by 3-hydroxybutyryl-CoA dehydratase: QF092_09855.
Step 4: Crotonoyl-CoA => (2S)-Ethylmalonyl-CoA. (2S)-Ethylmalonyl-CoA + NADP+ <=> Crotonoyl-CoA + CO2 + NADPH + H+ (R09291, EC 1.3.1.85). Catalysed by crotonyl-CoA carboxylase/reductase: ccrA (QF092_18080).
Step 5: (2S)-Ethylmalonyl-CoA <=> (2R)-Ethylmalonyl-CoA (R09979, EC 5.1.99.1). Catalysed by methylmalonyl-CoA/ethylmalonyl-CoA epimerase: mce (QF092_00790).
Step 6: (2R)-Ethylmalonyl-CoA <=> (2S)-Methylsuccinyl-CoA (R09292, EC 5.4.99.63). Catalysed by ethylmalonyl-CoA mutase: QF092_18065.
Step 7: (2S)-Methylsuccinyl-CoA => 2-Methylfumaryl-CoA. (2S)-Methylsuccinyl-CoA + Electron-transferring flavoprotein <=> 2-Methylfumaryl-CoA + Reduced electron-transferring flavoprotein (R09293, EC 1.3.8.12). Catalysed by (2S)-methylsuccinyl-CoA dehydrogenase: QF092_15420.
Step 8: 2-Methylfumaryl-CoA => L-erythro-3-Methylmalyl-CoA. L-erythro-3-Methylmalyl-CoA <=> 2-Methylfumaryl-CoA + H2O (R05076, EC 4.2.1.148). Catalysed by 2-methylfumaryl-CoA hydratase: QF092_08900.
Step 9: L-erythro-3-Methylmalyl-CoA => Propanoyl-CoA + Glyoxylate. Propanoyl-CoA + Glyoxylate <=> L-erythro-3-Methylmalyl-CoA (R00934, EC 4.1.3.24). Catalysed by malyl-CoA/(S)-citramalyl-CoA lyase: QF092_14520, QF092_14495.
Step 10: Glyoxylate <=> L-Malyl-CoA. L-Malyl-CoA <=> Acetyl-CoA + Glyoxylate (R00473, EC 4.1.3.24). Catalysed by malyl-CoA/(S)-citramalyl-CoA lyase: QF092_14520, QF092_14495.
Step 11: L-Malyl-CoA => (S)-Malate. L-Malyl-CoA + H2O <=> (S)-Malate + CoA (R10612, EC 3.1.2.30). Catalysed by (3S)-malyl-CoA thioesterase: QF092_08915.
Step 12: From the product of step 9: Propanoyl-CoA => (S)-Methylmalonyl-CoA. ATP + Propanoyl-CoA + HCO3- <=> ADP + Orthophosphate + (S)-Methylmalonyl-CoA (R01859, EC 6.4.1.3). Catalysed by propionyl-CoA carboxylase alpha subunit: QF092_07320; propionyl-CoA carboxylase beta subunit: QF092_07345.
Step 13: (S)-Methylmalonyl-CoA => (R)-Methylmalonyl-CoA. (R)-Methylmalonyl-CoA <=> (S)-Methylmalonyl-CoA (R02765, EC 5.1.99.1). Catalysed by methylmalonyl-CoA/ethylmalonyl-CoA epimerase: mce.
Step 14: (R)-Methylmalonyl-CoA <=> Succinyl-CoA (R00833, EC 5.4.99.2). Catalysed by methylmalonyl-CoA mutase: scpA (QF092_07310).

[Methylaspartate cycle (module M00740, partly present)]
Step 1: Oxaloacetate + Acetyl-CoA <=> Citrate. Citrate + CoA <=> Acetyl-CoA + H2O + Oxaloacetate (R00351, EC 2.3.3.1). Catalysed by citrate synthase: gltA (QF092_05385).
Step 2: Citrate <=> cis-Aconitate. Citrate <=> cis-Aconitate + H2O (R01325, EC 4.2.1.3). Catalysed by aconitate hydratase: acnA (QF092_04695).
Step 3: cis-Aconitate <=> Isocitrate. Isocitrate <=> cis-Aconitate + H2O (R01900, EC 4.2.1.3). Catalysed by aconitate hydratase: acnA.
Step 4: Isocitrate => Oxalosuccinate. Isocitrate + NADP+ <=> Oxalosuccinate + NADPH + H+ (R01899, EC 1.1.1.42). Catalysed by isocitrate dehydrogenase: QF092_03940.
Step 5: Oxalosuccinate => 2-Oxoglutarate. Oxalosuccinate <=> 2-Oxoglutarate + CO2 (R00268, EC 1.1.1.42). Catalysed by isocitrate dehydrogenase: QF092_03940.
Step 6: 2-Oxoglutarate => L-Glutamate. L-Glutamate + NADP+ + H2O <=> 2-Oxoglutarate + Ammonia + NADPH + H+ (R00248, EC 1.4.1.3). Catalysed by glutamate dehydrogenase (NAD(P)+): QF092_08555.
Step 7: L-Glutamate => L-threo-3-Methylaspartate. Reaction R00262. No gene is listed for this step.
Step 8: L-threo-3-Methylaspartate => Mesaconate. Reaction R03696. No gene is listed for this step.
Step 9: Mesaconate => 2-Methylfumaryl-CoA. Reaction R10904. No gene is listed for this step.
Step 10: 2-Methylfumaryl-CoA => L-erythro-3-Methylmalyl-CoA. Reaction R05076 (QF092_08900), as in step 8 of module M00373.
Step 11: L-erythro-3-Methylmalyl-CoA => Glyoxylate. Reaction R00934 (QF092_14520, QF092_14495), as in step 9 of module M00373.
Step 12: Glyoxylate + Acetyl-CoA <=> L-Malyl-CoA. Reaction R00473 (QF092_14520, QF092_14495), as in step 10 of module M00373.
Step 13: L-Malyl-CoA => (S)-Malate. Reaction R10612 (QF092_08915), as in step 11 of module M00373.
Step 14: (S)-Malate <=> Oxaloacetate. (S)-Malate + NAD+ <=> Oxaloacetate + NADH + H+ (R00342, EC 1.1.1.37). Catalysed by malate dehydrogenase: mdh (QF092_08925).

[Further reactions]
  2-Phosphoglycolate => Glycolate. 2-Phosphoglycolate + H2O <=> Glycolate + Orthophosphate (R01334, EC 3.1.3.18). Catalysed by phosphoglycolate phosphatase: gph (QF092_05610), QF092_06365, QF092_08795.
  Glycolate + Oxygen <=> Glyoxylate + Hydrogen peroxide (R00475, EC 1.1.3.15). Catalysed by glycolate dehydrogenase FAD-linked subunit: QF092_16120; glycolate dehydrogenase FAD-binding subunit: QF092_16125; glycolate dehydrogenase iron-sulfur subunit: glcF (QF092_16135).
  Glyoxylate + L-Glutamate => 2-Oxoglutarate + Glycine. Glycine + 2-Oxoglutarate <=> Glyoxylate + L-Glutamate (R00372, EC 2.6.1.44). Catalysed by alanine-glyoxylate transaminase / serine-glyoxylate transaminase / serine-pyruvate transaminase: QF092_06515, QF092_10360, QF092_14525.
  Glyoxylate => Glycine. L-Alanine + Glyoxylate <=> Pyruvate + Glycine (R00369, EC 2.6.1.44). Catalysed by alanine-glyoxylate transaminase / serine-glyoxylate transaminase / serine-pyruvate transaminase: QF092_06515, QF092_10360, QF092_14525.
  Glycine => L-Serine. 5,10-Methylenetetrahydrofolate + Glycine + H2O <=> Tetrahydrofolate + L-Serine (R00945, EC 2.1.2.1). Catalysed by glycine hydroxymethyltransferase: QF092_11725, glyA (QF092_18445).
  L-Serine + Glyoxylate <=> Hydroxypyruvate + Glycine (R00588, EC 2.6.1.45). Catalysed by alanine-glyoxylate transaminase / serine-glyoxylate transaminase / serine-pyruvate transaminase: QF092_06515, QF092_10360, QF092_14525.
  Hydroxypyruvate => D-Glycerate. D-Glycerate + NAD+ <=> Hydroxypyruvate + NADH + H+ (R01388, EC 1.1.1.26, 1.1.1.81). Catalysed by glyoxylate reductase: QF092_07960; glyoxylate/hydroxypyruvate reductase: QF092_18170.
  Hydroxypyruvate => D-Glycerate. D-Glycerate + NADP+ <=> Hydroxypyruvate + NADPH + H+ (R01392, EC 1.1.1.79, 1.1.1.81). Catalysed by glyoxylate/hydroxypyruvate reductase: QF092_18170.
  Glycine => Ammonia. Glycine + Tetrahydrofolate + NAD+ <=> 5,10-Methylenetetrahydrofolate + Ammonia + CO2 + NADH + H+ (R01221, EC 1.4.1.27). Catalysed by glycine cleavage system P protein (glycine dehydrogenase): gcvP (QF092_18265); dihydrolipoyl dehydrogenase: lpdA (QF092_03490), lpdA (QF092_08975); glycine cleavage system T protein (aminomethyltransferase): QF092_01070, QF092_01100, gcvT (QF092_18255), QF092_19775; glycine cleavage system H protein: gcvH (QF092_18260).
  (S)-Malate <=> Glyoxylate. (S)-Malate + CoA <=> Acetyl-CoA + H2O + Glyoxylate (R00472, EC 2.3.3.9). Catalysed by malate synthase: QF092_05495.
  L-Aspartate + Glyoxylate => Glycine + Oxaloacetate. Glycine + Oxaloacetate <=> Glyoxylate + L-Aspartate (R00373, EC 2.6.1.35). Catalysed by glycine---oxaloacetate transaminase: QF092_10360.
  Formate <=> CO2. Formate + NAD+ <=> H+ + CO2 + NADH (R00519, EC 1.17.1.9). Catalysed by formate dehydrogenase major subunit: fdhF (QF092_13965); formate dehydrogenase iron-sulfur subunit: QF092_13960; formate dehydrogenase subunit delta: QF092_13975; formate dehydrogenase subunit gamma: QF092_13955.
  (S)-Malate => L-Malyl-CoA. ATP + (S)-Malate + CoA <=> ADP + Orthophosphate + L-Malyl-CoA (R01256, EC 6.2.1.9). Catalysed by malate-CoA ligase subunit alpha: sucD (QF092_14510); malate-CoA ligase subunit beta: QF092_14515.
  Glycolate <=> Glyoxylate. Glycolate + NADP+ <=> Glyoxylate + NADPH + H+ (R00465, EC 1.1.1.79). Catalysed by glyoxylate/hydroxypyruvate reductase: QF092_18170.
  Glycolate => Glyoxylate. Glycolate + Acceptor <=> Glyoxylate + Reduced acceptor (R00476, EC 1.1.99.14). Catalysed by glycolate dehydrogenase FAD-linked subunit: QF092_16120; glycolate dehydrogenase FAD-binding subunit: QF092_16125; glycolate dehydrogenase iron-sulfur subunit: glcF.
  Glycolate <=> Glyoxylate. Glycolate + NAD+ <=> Glyoxylate + NADH + H+ (R00717, EC 1.1.1.26). Catalysed by glyoxylate reductase: QF092_07960.
  L-Glutamate => L-Glutamine. ATP + L-Glutamate + Ammonia <=> ADP + Orthophosphate + L-Glutamine (R00253, EC 6.3.1.2). Catalysed by glutamine synthetase: glnA (QF092_04640), QF092_05600, QF092_05760, QF092_07125, QF092_07935, QF092_07995, QF092_08400, QF092_08410, QF092_19940.
  Hydroxypyruvate <=> 2-Hydroxy-3-oxopropanoate (R01394, EC 5.3.1.22). Catalysed by hydroxypyruvate isomerase: QF092_11870, QF092_18900.
  D-Glycerate => 2-Phospho-D-glycerate. D-Glycerate + ATP <=> 2-Phospho-D-glycerate + ADP (R08572, EC 2.7.1.165). Catalysed by glycerate 2-kinase: QF092_01480.
  Acetate => Acetyl-CoA. ATP + Acetate + CoA <=> AMP + Diphosphate + Acetyl-CoA (R00235, EC 6.2.1.1). Catalysed by acetyl-CoA synthetase: acs (QF092_07105).
  4-Hydroxy-2-oxoglutarate <=> Pyruvate + Glyoxylate (R00470, EC 4.1.3.42). Catalysed by 2-dehydro-3-deoxyphosphogluconate aldolase / (4S)-4-hydroxy-2-oxoglutarate aldolase: QF092_02510.
  N-Formylderivatives => Formate. Formamide + H2O <=> Formate + Ammonia (R00524, EC 3.5.1.49). Catalysed by formamidase: QF092_07505.

[Compounds on the reference map, across all species]
Oxygen; CO2; Ammonia; Pyruvate; Acetyl-CoA; L-Glutamate; 2-Oxoglutarate; Hydrogen peroxide; Acetate; Oxaloacetate; Glycine; Succinate; Glyoxylate; Formate; L-Glutamine; L-Serine; Succinyl-CoA; Propanoyl-CoA; Glycerone phosphate; Butanoyl-CoA; (S)-Malate; Citrate; Glycolate; Hydroxypyruvate; 3-Phospho-D-glycerate; Oxalate; D-Glycerate; Glycolaldehyde; Isocitrate; Oxalyl-CoA; Acetoacetyl-CoA; cis-Aconitate; meso-Tartaric acid; 2-Phospho-D-glycerate; (S)-Methylmalonyl-CoA; Formyl-CoA; Crotonoyl-CoA; Pentanoyl-CoA; (R,R)-Tartaric acid; Dihydroxyfumarate; 2-Phosphoglycolate; 4-Hydroxy-2-oxoglutarate; 2-Hydroxy-3-oxopropanoate; D-Ribulose 1,5-bisphosphate; (R)-Methylmalonyl-CoA; Ethylene glycol; Mesaconate; 3-Ethylmalate; 3-Oxalomalate; 3-Propylmalate; Formyl phosphate; 2-Hydroxy-3-oxoadipate; 2-Hydroxy-3-oxosuccinate; trans-2,3-Epoxysuccinate; (R)-3-Hydroxybutanoyl-CoA; L-threo-3-Methylaspartate; L-Malyl-CoA; L-erythro-3-Methylmalyl-CoA; 2-Methylfumaryl-CoA; N-Formylderivatives; (2S)-Ethylmalonyl-CoA; (2S)-Methylsuccinyl-CoA; (2R)-Ethylmalonyl-CoA; D-Ribulose 1-phosphate

[Modules complete in this genome]
  Ethylmalonyl pathway (M00373)
  Propanoyl-CoA metabolism, propanoyl-CoA => succinyl-CoA (M00741)
  Glycine cleavage system (M00621)

[Related pathways]
  Glycolysis / Gluconeogenesis; Citrate cycle (TCA cycle); Pentose phosphate pathway; Ascorbate and aldarate metabolism; Fatty acid degradation; Purine metabolism; Alanine, aspartate and glutamate metabolism; Glycine, serine and threonine metabolism; Pyruvate metabolism; Carbon fixation by Calvin cycle; Vitamin B6 metabolism; Nitrogen metabolism
